# Pantothenate and CoA biosynthesis - Ignicoccus pacificus
KEGG pathway ipc00770
Organism: Ignicoccus pacificus (Prokaryotes > Archaea > Thermoproteota > Ignicoccus)
The steps and any description are KEGG's general ones. This genome's genes are matched to them by orthology.
Class: Metabolism > Metabolism of cofactors and vitamins

[Reactions]
- 3-Methyl-2-oxobutanoic acid => 2-Dehydropantoate. 5,10-Methylenetetrahydrofolate + 3-Methyl-2-oxobutanoic acid + H2O <=> Tetrahydrofolate + 2-Dehydropantoate (R01226, EC 2.1.2.11). Catalysed by 3-methyl-2-oxobutanoate hydroxymethyltransferase: IPA_07760.
- (R)-4-Phosphopantoate => D-4'-Phosphopantothenate. ATP + (R)-4-Phosphopantoate + beta-Alanine <=> AMP + Diphosphate + D-4'-Phosphopantothenate (R09379, EC 6.3.2.36). Catalysed by 4-phosphopantoate---beta-alanine ligase: IPA_00770.
- D-4'-Phosphopantothenate => (R)-4'-Phosphopantothenoyl-L-cysteine. CTP + D-4'-Phosphopantothenate + L-Cysteine <=> CMP + Diphosphate + (R)-4'-Phosphopantothenoyl-L-cysteine (R04231, EC 6.3.2.5). Catalysed by phosphopantothenoylcysteine decarboxylase / phosphopantothenate---cysteine ligase: IPA_05005.
- (R)-4'-Phosphopantothenoyl-L-cysteine => Pantetheine 4'-phosphate. (R)-4'-Phosphopantothenoyl-L-cysteine <=> Pantetheine 4'-phosphate + CO2 (R03269, EC 4.1.1.36). Catalysed by phosphopantothenoylcysteine decarboxylase / phosphopantothenate---cysteine ligase: IPA_05005.
- Pyruvate => (S)-2-Acetolactate. (S)-2-Acetolactate + CO2 <=> 2 Pyruvate (R00226, EC 2.2.1.6). Catalysed by acetolactate synthase I/II/III large subunit: IPA_00930; acetolactate synthase II small subunit: IPA_00935.
- (S)-2-Acetolactate => (R)-2,3-Dihydroxy-3-methylbutanoate. (R)-2,3-Dihydroxy-3-methylbutanoate + NADP+ <=> (S)-2-Acetolactate + NADPH + H+ (R04439, EC 1.1.1.86). Catalysed by ketol-acid reductoisomerase: IPA_03895.
- (R)-2,3-Dihydroxy-3-methylbutanoate => 3-Methyl-2-oxobutanoic acid. (R)-2,3-Dihydroxy-3-methylbutanoate <=> 3-Methyl-2-oxobutanoic acid + H2O (R04441, EC 4.2.1.9). Catalysed by dihydroxy-acid dehydratase: IPA_00480.
